Monoterpenoid biosynthesis in Acinetobacter geminorum
Subsystem of 2730922.3 (emmamglass/ProbioticsAndWomensHealth), a genome-scale metabolic model of Acinetobacter geminorum. It holds 3 reactions and 1 gene.
The model file names no subsystems; reactions are grouped by the subsystem or pathway that their identifiers have in BiGG, VMH, KEGG or MetaCyc, so a group may be only a fragment of its pathway.

1. (-)-Limonene,NADPH:oxygen oxidoreductase (6-hydroxylating) (rxn01786_c), EC 1.14.13.48
   NADPH + O2 + H+ + Limonene => (-)-trans-Carveol + H2O + NADP  (cytosol)
   Genes: ag:AAC25032

2. Carveol Dehydrogenase (rxn19263_c), EC 1.1.1.243
   NADP + (-)-trans-Carveol <=> Carvol + NADPH + H+  (cytosol)
   Genes: ag:AAC25032

3. (-)-Limonene,NADPH:oxygen oxidoreductase (7-hydroxylating) (rxn01788_c), EC 1.14.13.49
   NADPH + O2 + H+ + Limonene => Perillyl alcohol + H2O + NADP  (cytosol)
   Genes: ag:AAC25032